A KEGG organism pathway
Organism: Rhinopithecus bieti (black snub-nosed monkey) (Eukaryotes > Animals > Mammals > Primates)
The steps and any description are KEGG's general ones. This genome's genes are matched to them by orthology.

## Reaction sequence 1
1. Tetrahydrofolate <=> 5,10-Methylenetetrahydrofolate. 5,10-Methylenetetrahydrofolate + Glycine + H2O <=> Tetrahydrofolate + L-Serine (R00945, EC 2.1.2.1). Catalysed by glycine hydroxymethyltransferase: SHMT1 (108516621), SHMT2 (108519696).
2. 5,10-Methylenetetrahydrofolate <=> 5,10-Methenyltetrahydrofolate. 5,10-Methylenetetrahydrofolate + NADP+ <=> 5,10-Methenyltetrahydrofolate + NADPH (R01220, EC 1.5.1.5). Catalysed by methylenetetrahydrofolate dehydrogenase (NADP+) / methenyltetrahydrofolate cyclohydrolase / formyltetrahydrofolate synthetase: MTHFD1 (108542410). Alternatively: 5,10-Methylenetetrahydrofolate + NAD+ <=> 5,10-Methenyltetrahydrofolate + NADH (R01218, EC 1.5.1.15). Catalysed by methylenetetrahydrofolate dehydrogenase(NAD+) / 5,10-methenyltetrahydrofolate cyclohydrolase: MTHFD2L (108515812), MTHFD2 (108520674), 108532678.
3. 5,10-Methenyltetrahydrofolate <=> 10-Formyltetrahydrofolate. 5,10-Methenyltetrahydrofolate + H2O <=> 10-Formyltetrahydrofolate + H+ (R01655, EC 3.5.4.9). Catalysed by methylenetetrahydrofolate dehydrogenase (NADP+) / methenyltetrahydrofolate cyclohydrolase / formyltetrahydrofolate synthetase: MTHFD1; methylenetetrahydrofolate dehydrogenase(NAD+) / 5,10-methenyltetrahydrofolate cyclohydrolase: MTHFD2L, MTHFD2, 108532678.
4. 10-Formyltetrahydrofolate <=> Tetrahydrofolate. Tetrahydrofolate + Formate + ATP <=> ADP + Orthophosphate + 10-Formyltetrahydrofolate (R00943, EC 6.3.4.3). Catalysed by methylenetetrahydrofolate dehydrogenase (NADP+) / methenyltetrahydrofolate cyclohydrolase / formyltetrahydrofolate synthetase: MTHFD1; monofunctional C1-tetrahydrofolate synthase, mitochondrial: MTHFD1L (108539138).

## Reaction sequence 2
1. L-Methionine => S-Adenosyl-L-methionine. Orthophosphate + Diphosphate + S-Adenosyl-L-methionine <=> ATP + L-Methionine + H2O (R00177, EC 2.5.1.6). Catalysed by S-adenosylmethionine synthetase: MAT1A (108518099), MAT2A (108518114), MAT2B (108540046).
2. S-Adenosyl-L-methionine => S-Adenosyl-L-homocysteine. S-Adenosyl-L-methionine + DNA cytosine <=> S-Adenosyl-L-homocysteine + 5-Methylcytosine in DNA (R04858, EC 2.1.1.37). Catalysed by DNA (cytosine-5)-methyltransferase 1: DNMT1 (108534568); DNA (cytosine-5)-methyltransferase 3: DNMT3A (108532669).
3. S-Adenosyl-L-homocysteine => L-Homocysteine. S-Adenosyl-L-homocysteine + H2O <=> Adenosine + L-Homocysteine (R00192, EC 3.13.2.1). Catalysed by adenosylhomocysteinase: AHCYL1 (108528054), 108529744, AHCY (108533691), AHCYL2 (108544871).
4. L-Serine + L-Homocysteine => L-Cystathionine. L-Serine + L-Homocysteine <=> L-Cystathionine + H2O (R01290, EC 4.2.1.22). Catalysed by cystathionine beta-synthase: CBS (108529529).

## Reaction sequence 3
1. Choline => Betaine aldehyde. Choline + Acceptor <=> Betaine aldehyde + Reduced acceptor (R01025, EC 1.1.99.1). Catalysed by choline dehydrogenase: CHDH (108515200).
2. Betaine aldehyde => Betaine. Betaine aldehyde + NAD+ + H2O <=> Betaine + NADH + 2 H+ (R02565, EC 1.2.1.8). Catalysed by aldehyde dehydrogenase family 7 member A1: ALDH7A1 (108537700). Alternatively: Betaine aldehyde + NADP+ + H2O <=> Betaine + NADPH + 2 H+ (R02566, EC 1.2.1.8). Catalysed by aldehyde dehydrogenase family 7 member A1: ALDH7A1.

## Reaction sequence 4
1. Betaine => N,N-Dimethylglycine. Betaine + L-Homocysteine <=> N,N-Dimethylglycine + L-Methionine (R02821, EC 2.1.1.5). Catalysed by betaine-homocysteine S-methyltransferase: BHMT (108528900).
2. N,N-Dimethylglycine => Sarcosine. N,N-Dimethylglycine + Tetrahydrofolate + Electron-transferring flavoprotein <=> Sarcosine + 5,10-Methylenetetrahydrofolate + Reduced electron-transferring flavoprotein (R01565, EC 1.5.8.4). Catalysed by dimethylglycine dehydrogenase: DMGDH (108528899).
3. Sarcosine => Glycine. Sarcosine + Tetrahydrofolate + Electron-transferring flavoprotein <=> Glycine + 5,10-Methylenetetrahydrofolate + Reduced electron-transferring flavoprotein (R00611, EC 1.5.8.3). Catalysed by sarcosine dehydrogenase: SARDH (108513254).

## Further reactions
  L-Cystathionine => L-Cysteine. L-Cystathionine + H2O <=> L-Cysteine + Ammonia + 2-Oxobutanoate (R01001, EC 4.4.1.1). Catalysed by cystathionine gamma-lyase: CTH (108534624).
  5-Methyltetrahydrofolate <=> Tetrahydrofolate. 5-Methyltetrahydrofolate + L-Homocysteine <=> Tetrahydrofolate + L-Methionine (R00946, EC 2.1.1.13). Catalysed by 5-methyltetrahydrofolate--homocysteine methyltransferase: MTR (108522212).
  Tetrahydrofolate <=> 5,10-Methylenetetrahydrofolate. [Protein]-S8-aminomethyldihydrolipoyllysine + Tetrahydrofolate <=> Dihydrolipoylprotein + 5,10-Methylenetetrahydrofolate + Ammonia (R04125, EC 2.1.2.10). Catalysed by glycine cleavage system T protein (aminomethyltransferase): AMT (108526988).
  5,10-Methylenetetrahydrofolate => 5-Methyltetrahydrofolate. 5-Methyltetrahydrofolate + NADP+ <=> 5,10-Methylenetetrahydrofolate + NADPH + H+ (R01224, EC 1.5.1.53). Catalysed by methylenetetrahydrofolate reductase (NADPH): MTHFR (108539360).
  5,10-Methylenetetrahydrofolate <=> Dihydrofolate. dUMP + 5,10-Methylenetetrahydrofolate <=> Dihydrofolate + dTMP (R02101, EC 2.1.1.45). Catalysed by thymidylate synthase: TYMS (108530570).
  Dihydrofolate <=> Tetrahydrofolate. Tetrahydrofolate + NAD+ <=> Dihydrofolate + NADH + H+ (R00936, EC 1.5.1.3). Catalysed by dihydrofolate reductase: DHFR2 (108517293), DHFR (108528916).
  Dihydrofolate <=> Tetrahydrofolate. Tetrahydrofolate + NADP+ <=> Dihydrofolate + NADPH + H+ (R00939, EC 1.5.1.3). Catalysed by dihydrofolate reductase: DHFR2, DHFR.
  5,10-Methenyltetrahydrofolate => Folinic acid. Folinic acid <=> 5,10-Methenyltetrahydrofolate + H2O (R02300, EC 2.1.2.10). Catalysed by glycine cleavage system T protein (aminomethyltransferase): AMT.
  Folinic acid => 5,10-Methenyltetrahydrofolate. ATP + Folinic acid + H+ <=> ADP + Orthophosphate + 5,10-Methenyltetrahydrofolate (R02301, EC 6.3.3.2). Catalysed by 5-formyltetrahydrofolate cyclo-ligase: MTHFS (108538649).
  5,10-Methenyltetrahydrofolate <=> 5-Formiminotetrahydrofolate. 5-Formiminotetrahydrofolate + H+ <=> 5,10-Methenyltetrahydrofolate + Ammonia (R02302, EC 4.3.1.4). Catalysed by glutamate formiminotransferase / formiminotetrahydrofolate cyclodeaminase: FTCD (108512162).
  5-Formiminotetrahydrofolate <=> Tetrahydrofolate. 5-Formiminotetrahydrofolate + L-Glutamate <=> Tetrahydrofolate + N-Formimino-L-glutamate (R02287, EC 2.1.2.5). Catalysed by glutamate formiminotransferase / formiminotetrahydrofolate cyclodeaminase: FTCD.
  5,10-Methenyltetrahydrofolate => Tetrahydrofolate. 5'-Phosphoribosylglycinamide + 5,10-Methenyltetrahydrofolate + H2O <=> 5'-Phosphoribosyl-N-formylglycinamide + Tetrahydrofolate (R04326, EC 2.1.2.2). Catalysed by phosphoribosylamine--glycine ligase / phosphoribosylglycinamide formyltransferase / phosphoribosylformylglycinamidine cyclo-ligase: GART (108536859).
  Folinic acid => Tetrahydrofolate. Folinic acid + L-Glutamate <=> Tetrahydrofolate + N-Formyl-L-glutamate (R03189, EC 2.1.2.5). Catalysed by glutamate formiminotransferase / formiminotetrahydrofolate cyclodeaminase: FTCD.
  10-Formyltetrahydrofolate => Tetrahydrofolate. 10-Formyltetrahydrofolate + NADP+ + H2O <=> Tetrahydrofolate + CO2 + NADPH + H+ (R00941, EC 1.5.1.6). Catalysed by formyltetrahydrofolate dehydrogenase: ALDH1L1 (108528191), ALDH1L2 (108544280).
  10-Formyltetrahydrofolate <=> Tetrahydrofolate. 10-Formyltetrahydrofolate + 5'-Phosphoribosylglycinamide <=> Tetrahydrofolate + 5'-Phosphoribosyl-N-formylglycinamide (R04325, EC 2.1.2.2). Catalysed by phosphoribosylamine--glycine ligase / phosphoribosylglycinamide formyltransferase / phosphoribosylformylglycinamidine cyclo-ligase: GART.
  10-Formyltetrahydrofolate <=> Tetrahydrofolate. 10-Formyltetrahydrofolate + 1-(5'-Phosphoribosyl)-5-amino-4-imidazolecarboxamide <=> Tetrahydrofolate + 1-(5'-Phosphoribosyl)-5-formamido-4-imidazolecarboxamide (R04560, EC 2.1.2.3). Catalysed by phosphoribosylaminoimidazolecarboxamide formyltransferase / IMP cyclohydrolase: ATIC (108543181).
  Glycine + S-Adenosyl-L-methionine => Sarcosine + S-Adenosyl-L-homocysteine. S-Adenosyl-L-methionine + Glycine <=> S-Adenosyl-L-homocysteine + Sarcosine (R00367, EC 2.1.1.20). Catalysed by glycine N-methyltransferase: GNMT (108533480).
  L-Homocysteine => L-Methionine. S-Methyl-L-methionine + L-Homocysteine <=> 2 L-Methionine (R11063, EC 2.1.1.10). Catalysed by homocysteine S-methyltransferase: BHMT2 (108528901).
  Folate => Tetrahydrofolate. Tetrahydrofolate + 2 NAD+ <=> Folate + 2 NADH + 2 H+ (R00937, EC 1.5.1.3). Catalysed by dihydrofolate reductase: DHFR2, DHFR.
  Folate => Tetrahydrofolate. Tetrahydrofolate + 2 NADP+ <=> Folate + 2 NADPH + 2 H+ (R00940, EC 1.5.1.3). Catalysed by dihydrofolate reductase: DHFR2, DHFR.
  Folate <=> Dihydrofolate. Dihydrofolate + NAD+ <=> Folate + NADH + H+ (R02235, EC 1.5.1.3). Catalysed by dihydrofolate reductase: DHFR2, DHFR.
  Folate <=> Dihydrofolate. Dihydrofolate + NADP+ <=> Folate + NADPH + H+ (R02236, EC 1.5.1.3). Catalysed by dihydrofolate reductase: DHFR2, DHFR.

## Other genes on the map
  GLDC (108518731): LOW QUALITY PROTEIN: glycine dehydrogenase (decarboxylating), mitochondrial [K00281; EC 1.4.4.2]
  108527245: glycine dehydrogenase (decarboxylating), mitochondrial [K00281; EC 1.4.4.2]
  DLD (108540480): LOW QUALITY PROTEIN: dihydrolipoyl dehydrogenase, mitochondrial [K00382; EC 1.8.1.4]
  GCSH (108539496): glycine cleavage system H protein, mitochondrial isoform X1 [K02437]

This pathway is One carbon pool by folate - Rhinopithecus bieti (black snub-nosed monkey).
KEGG pathway rbb00670
Class: Metabolism > Metabolism of cofactors and vitamins

## Modules complete in this genome
  Methionine degradation (M00035)
  C1-unit interconversion, eukaryotes (M00141)
  Cysteine biosynthesis, homocysteine + serine => cysteine (M00338)
  Betaine biosynthesis, choline => betaine (M00555)
  Glycine cleavage system (M00621)
  Betaine metabolism, animals, betaine => glycine (M00974)
